# Tryptophan metabolism - Ectobacillus sp. JY-23
KEGG pathway ecto00380
Organism: Ectobacillus sp. JY-23 (Prokaryotes > Bacteria > Bacilli > Ectobacillus)
The steps and any description are KEGG's general ones. This genome's genes are matched to them by orthology.
Class: Metabolism > Amino acid metabolism

## Reactions
- L-Tryptophan => L-Formylkynurenine. L-Tryptophan + Oxygen <=> L-Formylkynurenine (R00678, EC 1.13.11.11). Catalysed by tryptophan 2,3-dioxygenase: MUG87_14280.
- L-Formylkynurenine => L-Kynurenine. L-Formylkynurenine + H2O <=> Formate + L-Kynurenine (R01959, EC 3.5.1.9). Catalysed by arylformamidase: kynB (MUG87_14275).
- 3-Hydroxy-L-kynurenine => 3-Hydroxyanthranilate. 3-Hydroxy-L-kynurenine + H2O <=> 3-Hydroxyanthranilate + L-Alanine (R02668, EC 3.7.1.3). Catalysed by kynureninase: kynU (MUG87_17985).
- 3-Hydroxyanthranilate => Cinnavalininate. 2 3-Hydroxyanthranilate + 4 Oxygen <=> Cinnavalininate + 2 Superoxide + 2 Hydrogen peroxide + 2 H+ (R02670, EC 1.11.1.21). Catalysed by catalase-peroxidase: katG (MUG87_14655).
- Indole-3-acetaldehyde => Indole-3-acetate. Indole-3-acetaldehyde + NAD+ + H2O <=> Indole-3-acetate + NADH + H+ (R02678, EC 1.2.1.3). Catalysed by aldehyde dehydrogenase (NAD+): MUG87_00120, MUG87_03420.
- L-Formylkynurenine => Formylanthranilate. L-Formylkynurenine + H2O <=> Formylanthranilate + L-Alanine (R03936, EC 3.7.1.3). Catalysed by kynureninase: kynU.
- Formylanthranilate => Anthranilate. Formylanthranilate + H2O <=> Formate + Anthranilate (R00988, EC 3.5.1.9). Catalysed by arylformamidase: kynB.
- L-Kynurenine => Anthranilate. L-Kynurenine + H2O <=> Anthranilate + L-Alanine (R00987, EC 3.7.1.3). Catalysed by kynureninase: kynU.
- 2-Oxoadipate => Glutaryl-CoA. 2-Oxoadipate + CoA + NAD+ <=> Glutaryl-CoA + CO2 + NADH + H+ (R01933, EC 1.2.1.-). Catalysed by dihydrolipoyl dehydrogenase: lpdA (MUG87_06615), lpdA (MUG87_07430); 2-oxoglutarate dehydrogenase E2 component (dihydrolipoamide succinyltransferase): odhB (MUG87_19480).
- Acetoacetyl-CoA => Acetyl-CoA. 2 Acetyl-CoA <=> CoA + Acetoacetyl-CoA (R00238, EC 2.3.1.9). Catalysed by acetyl-CoA C-acetyltransferase: MUG87_11880.
- 5-Hydroxy-N-formylkynurenine => 5-Hydroxykynurenine. 5-Hydroxy-N-formylkynurenine + H2O <=> 5-Hydroxykynurenine + Formate (R04911, EC 3.5.1.9). Catalysed by arylformamidase: kynB.
- 5-Hydroxyindoleacetaldehyde => 5-Hydroxyindoleacetate. 5-Hydroxyindoleacetaldehyde + NAD+ + H2O <=> 5-Hydroxyindoleacetate + H+ + NADH (R04903, EC 1.2.1.3). Catalysed by aldehyde dehydrogenase (NAD+): MUG87_00120, MUG87_03420.
